# Base excision repair - Microbacterium elymi
KEGG pathway mely03410
Organism: Microbacterium elymi (Prokaryotes > Bacteria > Actinomycetota > Microbacterium)
Genes are placed on KEGG's reference pathway by orthology. The organism may not use every step.
Only part of this genome's gene assignments is listed here.
Class: Genetic Information Processing > Replication and repair

Genes
* L2X98_21450: exodeoxyribonuclease III [K01142; EC 3.1.11.2]
* L2X98_25665: DNA-3-methyladenine glycosylase [K03652; EC 3.2.2.21]
* L2X98_34415: Fpg/Nei family DNA glycosylase [K05522; EC 3.2.2.-, 4.2.99.18]
* L2X98_21490: Fpg/Nei family DNA glycosylase [K10563; EC 3.2.2.23, 4.2.99.18]
